A KEGG organism pathway
Organism: Bradyrhizobium septentrionale (Prokaryotes > Bacteria > Alphaproteobacteria > Bradyrhizobium)
Projected from a reference pathway through KEGG orthologs, so not all of it need apply to this organism.

Reactions:
epsilon-Caprolactone => 6-Hydroxyhexanoic acid. epsilon-Caprolactone + H2O <=> 6-Hydroxyhexanoic acid (R03751, EC 3.1.1.17, 3.1.1.83). Catalysed by gluconolactonase: HAP48_0006625, HAP48_0007080, HAP48_0007725, HAP48_0029895, HAP48_0030005, HAP48_0030680; epsilon-lactone hydrolase: HAP48_0014920, HAP48_0027865.
Adipyl-CoA => 5-Carboxy-2-pentenoyl-CoA. Adipyl-CoA + FAD <=> 5-Carboxy-2-pentenoyl-CoA + FADH2 (R06943, EC 1.3.99.-). Catalysed by acyl-CoA dehydrogenase: HAP48_0009545.
5-Carboxy-2-pentenoyl-CoA => (3S)-3-Hydroxyadipyl-CoA. 5-Carboxy-2-pentenoyl-CoA + H2O <=> (3S)-3-Hydroxyadipyl-CoA (R06942, EC 4.2.1.17). Catalysed by enoyl-CoA hydratase: HAP48_0031110; 3-hydroxyacyl-CoA dehydrogenase / enoyl-CoA hydratase / 3-hydroxybutyryl-CoA epimerase: HAP48_0007065, HAP48_0019475.
(3S)-3-Hydroxyadipyl-CoA => 3-Oxoadipyl-CoA. (3S)-3-Hydroxyadipyl-CoA + NAD+ <=> 3-Oxoadipyl-CoA + NADH + H+ (R06941, EC 1.1.1.35). Catalysed by 3-hydroxyacyl-CoA dehydrogenase / enoyl-CoA hydratase / 3-hydroxybutyryl-CoA epimerase: HAP48_0007065, HAP48_0019475.
Cyclohexyl isocyanide => N-Cyclohexylformamide. N-Cyclohexylformamide <=> Cyclohexyl isocyanide + H2O (R05771, EC 4.2.1.103). Catalysed by cyclohexyl-isocyanide hydratase: HAP48_0021345, HAP48_0036700, HAP48_0044390.
Cyclohexane => Cyclohexanol. Cyclohexane + Oxygen + NADH + H+ <=> Cyclohexanol + NAD+ + H2O (R06945, EC 1.14.15.3). Catalysed by alkane 1-monooxygenase: HAP48_0043395.

The pathway described above: Caprolactam degradation - Bradyrhizobium septentrionale
KEGG pathway bsep00930
Class: Metabolism > Xenobiotics biodegradation and metabolism
